Purine and Pyrimidine Biosynthesis in Pelodictyon phaeoclathratiforme BU 1
Subsystem of EMBL GEMs Pelodictyon phaeoclathratiforme BU 1, a genome-scale metabolic model of Pelodictyon phaeoclathratiforme BU 1. It holds 21 reactions and 23 genes.
The model file names no subsystems; reactions are grouped by the subsystem or pathway that their identifiers have in BiGG, VMH, KEGG or MetaCyc, so a group may be only a fragment of its pathway.

1. Adenylosuccinate synthase (ADSS), EC 6.3.4.4
   L-Aspartate + GTP + IMP -> N6-(1,2-Dicarboxyethyl)-AMP + GDP + 2 H+ + Phosphate  (cytosol)
   Genes: WP_012507150.1

2. Adenylsuccinate lyase (ADSL1r), EC 4.3.2.2
   N6-(1,2-Dicarboxyethyl)-AMP <-> AMP + Fumarate  (cytosol)
   Genes: WP_012507976.1

3. Adenylosuccinate lyase (ADSL2r), EC 4.3.2.2
   (S)-2-[5-Amino-1-(5-phospho-D-ribosyl)imidazole-4-carboxamido]succinate <-> 5-Amino-1-(5-Phospho-D-ribosyl)imidazole-4-carboxamide + Fumarate  (cytosol)
   Genes: WP_012507976.1

4. Phosphoribosylaminoimidazolecarboxamide formyltransferase (AICART), EC 2.1.2.3
   10-Formyltetrahydrofolate + 5-Amino-1-(5-Phospho-D-ribosyl)imidazole-4-carboxamide <-> 5-Formamido-1-(5-phospho-D-ribosyl)imidazole-4-carboxamide + 5,6,7,8-Tetrahydrofolate  (cytosol)
   Genes: WP_012508930.1

5. IMP cyclohydrolase (IMPC), EC 3.5.4.10
   H2O + IMP <-> 5-Formamido-1-(5-phospho-D-ribosyl)imidazole-4-carboxamide  (cytosol)
   Genes: WP_012508930.1

6. Phosphoribosylglycinamide formyltransferase (GARFT), EC 2.1.2.2
   10-Formyltetrahydrofolate + N1-(5-Phospho-D-ribosyl)glycinamide <-> N2-Formyl-N1-(5-phospho-D-ribosyl)glycinamide + H+ + 5,6,7,8-Tetrahydrofolate  (cytosol)
   Genes: WP_012508950.1

7. Phosphoribosylformylglycinamidine synthase (PRFGS), EC 6.3.5.3
   ATP + N2-Formyl-N1-(5-phospho-D-ribosyl)glycinamide + L-Glutamine + H2O -> ADP + 2-(Formamido)-N1-(5-phospho-D-ribosyl)acetamidine + L-Glutamate + H+ + Phosphate  (cytosol)
   Genes: WP_012508066.1 or WP_012508349.1

8. Phosphoribosylaminoimidazole synthase (PRAIS), EC 6.3.3.1
   ATP + 2-(Formamido)-N1-(5-phospho-D-ribosyl)acetamidine -> ADP + 5-amino-1-(5-phospho-D-ribosyl)imidazole + 2 H+ + Phosphate  (cytosol)
   Genes: WP_012509434.1

9. Aspartate carbamoyltransferase (ASPCT), EC 2.1.3.2
   L-Aspartate + Carbamoyl phosphate -> N-Carbamoyl-L-aspartate + H+ + Phosphate  (cytosol)
   Genes: WP_041526840.1

10. Dihydroorotase (DHORTS), EC 3.5.2.3
   (S)-Dihydroorotate + H2O <-> N-Carbamoyl-L-aspartate + H+  (cytosol)
   Genes: WP_012508111.1

11. CTP synthase (glutamine) (CTPS2), EC 6.3.4.2
   ATP + L-Glutamine + H2O + UTP -> ADP + CTP + L-Glutamate + 2 H+ + Phosphate  (cytosol)
   Genes: WP_012506951.1

12. Dihydroorotic acid (menaquinone-8) (DHORD5)
   (S)-Dihydroorotate + Menaquinone 8 -> Menaquinol 8 + Orotate  (cytosol)
   Genes: WP_012507511.1 and WP_012509210.1

13. Orotate phosphoribosyltransferase (ORPT), EC 2.4.2.10
   Orotidine 5'-phosphate + Diphosphate <-> Orotate + 5-Phospho-alpha-D-ribose 1-diphosphate  (cytosol)
   Genes: WP_012509423.1

14. Glutamine phosphoribosyldiphosphate amidotransferase (GLUPRT), EC 2.4.2.14
   L-Glutamine + H2O + 5-Phospho-alpha-D-ribose 1-diphosphate -> L-Glutamate + Diphosphate + 5-Phospho-beta-D-ribosylamine  (cytosol)
   Genes: WP_012508956.1

15. Phosphoribosylglycinamide synthase (PRAGSr), EC 6.3.4.13
   ATP + Glycine + 5-Phospho-beta-D-ribosylamine <-> ADP + N1-(5-Phospho-D-ribosyl)glycinamide + H+ + Phosphate  (cytosol)
   Genes: WP_012507441.1

16. IMP dehydrogenase (IMPD), EC 1.1.1.205
   H2O + IMP + NAD+ -> H+ + NADH + Xanthosine 5'-phosphate  (cytosol)
   Genes: WP_012508914.1 or WP_041526568.1 or WP_041526802.1

17. GMP synthase (GMPS), EC 6.3.5.2
   ATP + Ammonium + Xanthosine 5'-phosphate -> AMP + GMP + 2 H+ + Diphosphate  (cytosol)
   Genes: WP_012508481.1 or WP_012509277.1

18. Guanylate kinase  GMPdATP (GK2), EC 2.7.4.8
   DATP + GMP <-> DADP + GDP  (cytosol)
   Genes: WP_012507227.1

19. GMP synthase (GMPS2), EC 6.3.5.2
   ATP + L-Glutamine + H2O + Xanthosine 5'-phosphate -> AMP + L-Glutamate + GMP + 2 H+ + Diphosphate  (cytosol)
   Genes: WP_012508481.1 or WP_012509277.1

20. Orotidine-5'-phosphate decarboxylase (OMPDC), EC 4.1.1.23
   H+ + Orotidine 5'-phosphate -> CO2 + UMP  (cytosol)
   Genes: WP_012506936.1

21. Phosphoribosylaminoimidazolesuccinocarboxamide synthase (PRASCSi), EC 6.3.2.6
   5-amino-1-(5-phospho-D-ribosyl)imidazole-4-carboxylate + L-Aspartate + ATP -> (S)-2-[5-Amino-1-(5-phospho-D-ribosyl)imidazole-4-carboxamido]succinate + ADP + H+ + Phosphate  (cytosol)
   Genes: WP_012507953.1

Genes: WP_012507976.1, WP_012507150.1, WP_012508930.1, WP_041526840.1, WP_012506951.1, WP_012507511.1, WP_012509210.1, WP_012508111.1, WP_012508950.1, WP_012507227.1, WP_012508956.1, WP_012508481.1, WP_012509277.1, WP_012508914.1, WP_041526568.1, WP_041526802.1, WP_012506936.1, WP_012509423.1, WP_012507441.1, WP_012509434.1, WP_012507953.1, WP_012508066.1, WP_012508349.1